MapMan bin: DNA damage response > base excision repair (BER) > formamidopyrimidine-DNA glycosylase (FPG1)
Species: Amborella trichopoda
Database: MapMan bin assignment (PLAZA 5.0)
Identifier: 14.5.1
Parent bin: DNA damage response > base excision repair (BER)

Genes assigned to this bin (1):
- ATR0800G026
